Starch and sucrose metabolism - Ascidia mentula (solitary sea squirt)
KEGG pathway amen00500
Organism: Ascidia mentula (solitary sea squirt)
Projected from a reference pathway through KEGG orthologs, so not all of it need apply to this organism.
Only part of this genome's gene assignments is listed here.
Class: Metabolism > Carbohydrate metabolism

[Reactions]
D-Glucose 1-phosphate <=> D-Glucose 6-phosphate (R08639, EC 5.4.2.2). Catalysed by phosphoglucomutase: LOC145894137 (145894137).
